Pathway: Bacterial chemotaxis - Acaryochloris sp. 'Moss Beach'
KEGG pathway acam02030
Organism: Acaryochloris sp. 'Moss Beach' (Prokaryotes > Bacteria > Cyanobacteriota > Acaryochloris)
Projected from a reference pathway through KEGG orthologs, so not all of it need apply to this organism.
Class: Cellular Processes > Cell motility

[Genes]
  HRE53_16750: chemotaxis protein CheW [K03408]
  HRE53_32225: chemotaxis protein CheB [K03412; EC 3.1.1.61, 3.5.1.44]
  HRE53_24315: PAS domain S-box protein [K13924; EC 2.1.1.80, 3.1.1.61]
